Organism: Vibrio parahaemolyticus RIMD 2210633. Proteins placed by automatic annotation (unreviewed entries).

Sub-pathway: coproporphyrinogen-III from 5-aminolevulinate
Step 1 of 4: porphobilinogen synthase (EC 4.2.1.24). Genes: VP0104 (Q87TG5)
  2 5-aminolevulinate = porphobilinogen + 2 H2O + H(+) [RHEA:24064]
Step 3 of 4: uroporphyrinogen-III synthase (EC 4.2.1.75). Genes: VP2989 (Q87KI8)
  hydroxymethylbilane = uroporphyrinogen III + H2O [RHEA:18965]

Sub-pathway: protoporphyrinogen-IX from coproporphyrinogen-III (AdoMet route)
Step 1 of 1: coproporphyrinogen dehydrogenase (EC 1.3.98.3). Genes: VP0115 (Q87TF4)
  coproporphyrinogen III + 2 S-adenosyl-L-methionine = protoporphyrinogen IX + 2 5'-deoxyadenosine + 2 L-methionine + 2 CO2 [RHEA:15425]

Sub-pathway: protoporphyrin-IX from protoporphyrinogen-IX
Step 1 of 1: protoporphyrinogen IX dehydrogenase (quinone) (EC 1.3.5.3). Genes: hemG (VP0033, Q87TN6)
  protoporphyrinogen IX + 3 a menaquinone = protoporphyrin IX + 3 a menaquinol [RHEA:27409]
  protoporphyrinogen IX + 3 a ubiquinone = protoporphyrin IX + 3 a ubiquinol [RHEA:63936]
  protoporphyrinogen IX + 3 a quinone = protoporphyrin IX + 3 a quinol [RHEA:65032]

Pathway: protoporphyrin-IX biosynthesis (porphyrin-containing compound metabolism) in Vibrio parahaemolyticus RIMD 2210633.
